Organism: Pseudorhodobacter turbinis. Proteins placed by automatic annotation (unreviewed entries).

Sub-pathway: N(2)-acetyl-L-ornithine from L-glutamate
Step 1 of 4: amino-acid N-acetyltransferase (EC 2.3.1.1); glutamate N-acetyltransferase (EC 2.3.1.35). Genes: argJ (EOK75_10730, A0A4P8EG85)
  L-glutamate + acetyl-CoA = N-acetyl-L-glutamate + CoA + H(+) [RHEA:24292]
  N(2)-acetyl-L-ornithine + L-glutamate = N-acetyl-L-glutamate + L-ornithine [RHEA:15349]
Step 2 of 4: acetylglutamate kinase (EC 2.7.2.8). Genes: argB (EOK75_05350, A0A4P8EEK3)
  N-acetyl-L-glutamate + ATP = N-acetyl-L-glutamyl 5-phosphate + ADP [RHEA:14629]
Step 3 of 4: N-acetyl-gamma-glutamyl-phosphate reductase (EC 1.2.1.38). Genes: argC (EOK75_09875, A0A4P8EHH9)
  N-acetyl-L-glutamate 5-semialdehyde + phosphate + NADP(+) = N-acetyl-L-glutamyl 5-phosphate + NADPH + H(+) [RHEA:21588]
Step 4 of 4: acetylornithine transaminase (EC 2.6.1.11). Genes: argD (EOK75_05180, A0A4P8EDY8)
  N(2)-acetyl-L-ornithine + 2-oxoglutarate = N-acetyl-L-glutamate 5-semialdehyde + L-glutamate [RHEA:18049]

Sub-pathway: carbamoyl phosphate from bicarbonate
Step 1 of 1: carbamoyl-phosphate synthase (glutamine-hydrolyzing) (EC 6.3.5.5). Genes: carA (EOK75_14390, A0A4P8EIK6)
  hydrogencarbonate + L-glutamine + 2 ATP + H2O = carbamoyl phosphate + L-glutamate + 2 ADP + phosphate + 2 H(+) [RHEA:18633]
  L-glutamine + H2O = L-glutamate + NH4(+) [RHEA:15889]
Step 1 of 1: carbamoyl-phosphate synthase (glutamine-hydrolyzing) (EC 6.3.5.5); carbamoyl-phosphate synthase (ammonia) (EC 6.3.4.16). Genes: carB (EOK75_16900, A0A4V1E199)
  hydrogencarbonate + L-glutamine + 2 ATP + H2O = carbamoyl phosphate + L-glutamate + 2 ADP + phosphate + 2 H(+) [RHEA:18633]
  hydrogencarbonate + NH4(+) + 2 ATP = carbamoyl phosphate + 2 ADP + phosphate + 2 H(+) [RHEA:18029]

Sub-pathway: L-arginine from L-ornithine and carbamoyl phosphate
Step 2 of 3: argininosuccinate synthase (EC 6.3.4.5). Genes: argG (EOK75_08660, A0A4P8EFC6)
  L-citrulline + L-aspartate + ATP = 2-(N(omega)-L-arginino)succinate + AMP + diphosphate + H(+) [RHEA:10932]
Step 3 of 3: argininosuccinate lyase (EC 4.3.2.1). Genes: argH (EOK75_11225, A0A4P8EHK3), argH (EOK75_14635, A0A4P8EJ61)
  2-(N(omega)-L-arginino)succinate = fumarate + L-arginine [RHEA:24020]

Pathway: L-arginine biosynthesis (amino-acid biosynthesis) in Pseudorhodobacter turbinis.
